A KEGG organism pathway
Organism: Geminocystis sp. NIES-3708 (Prokaryotes > Bacteria > Cyanobacteriota > Geminocystis)
Genes are placed on KEGG's reference pathway by orthology. The organism may not use every step.

## Reaction sequence 1
(1) Nitrate => Nitrite. Nitrite + H2O + 2 Oxidized ferredoxin <=> Nitrate + 2 Reduced ferredoxin (R00791, EC 1.7.7.2). Catalysed by ferredoxin-nitrate reductase: GM3708_1155.
(2) Nitrite => Ammonia. Ammonia + 2 H2O + 6 Oxidized ferredoxin <=> Nitrite + 6 Reduced ferredoxin + 6 H+ (R00790, EC 1.7.7.1). Catalysed by ferredoxin-nitrite reductase: GM3708_2695, GM3708_1114.

## Further reactions
  Ammonia => L-Glutamine. ATP + L-Glutamate + Ammonia <=> ADP + Orthophosphate + L-Glutamine (R00253, EC 6.3.1.2). Catalysed by glutamine synthetase: GM3708_2435, GM3708_1913.
  L-Glutamine => L-Glutamate. 2 L-Glutamate + 2 Oxidized ferredoxin <=> L-Glutamine + 2-Oxoglutarate + 2 Reduced ferredoxin + 2 H+ (R00021, EC 1.4.7.1). Catalysed by glutamate synthase (ferredoxin): GM3708_2694, GM3708_514.
  L-Glutamate <=> Ammonia. L-Glutamate + NADP+ + H2O <=> 2-Oxoglutarate + Ammonia + NADPH + H+ (R00248, EC 1.4.1.13, 1.4.1.4). Catalysed by glutamate dehydrogenase (NADP+): GM3708_2814; glutamate synthase (NADPH) small chain: GM3708_1639.
  L-Glutamine => L-Glutamate. 2 L-Glutamate + NADP+ <=> L-Glutamine + 2-Oxoglutarate + NADPH + H+ (R00114, EC 1.4.1.13). Catalysed by glutamate synthase (NADPH) small chain: GM3708_1639.
  CO2 => HCO3-. HCO3- + H+ <=> CO2 + H2O (R10092, EC 4.2.1.1). Catalysed by carbonic anhydrase: GM3708_382, GM3708_710.
  HCO3- + Cyanate => Carbamate. Cyanate + H+ + HCO3- <=> CO2 + Carbamate (R03546, EC 4.2.1.104). Catalysed by cyanate lyase: GM3708_173.

## Other genes on the map
  GM3708_413: nitrate ABC transporter [K15576]
  GM3708_759: nitrate ABC transporter [K15576]
  GM3708_412: nitrate ABC transporter [K15577]
  GM3708_758: bicarbonate transport system permease protein [K15577]
  GM3708_414: nitrate ABC transporter [K15578; EC 7.3.2.4]
  GM3708_757: nitrate ABC transporter [K15578; EC 7.3.2.4]
  GM3708_756: nitrate ABC transporter [K15579]

This pathway is Nitrogen metabolism - Geminocystis sp. NIES-3708.
KEGG pathway gee00910
Class: Metabolism > Energy metabolism

The biological process of the nitrogen cycle is a complex interplay among different microorganisms catalyzing different reactions, where nitrogen is found in various oxidation states ranging from +5 in nitrate to -3 in ammonia. The core nitrogen cycle involves four reduction pathways and two oxidation pathways. Nitrogen fixation is the process of reducing atmospheric molecular nitrogen to ammonia, a biologically useful reduced form incorporated into amino acids and other vital compounds. The ability of fixing atmospheric nitrogen by the nitrogenase enzyme complex is present in restricted prokaryotes (diazotrophs). The other reduction pathways are assimilatory nitrate reduction and dissimilatory nitrate reduction both for conversion to ammonia, and denitrification. Denitrification is a respiration in which nitrate or nitrite is reduced as a terminal electron acceptor under low oxygen or anoxic conditions, producing gaseous nitrogen compounds (N2, NO and N2O) to the atmosphere. The two oxidation pathways are nitrification and anaerobic ammonium oxidation (anammox). Nitrification is the oxidation of ammonia (NH3) with oxygen into nitrite followed by the oxidation of nitrite into nitrate. The first step is performed by ammonia-oxidizing microorganisms (e.g., Nitrosomonas and Nitrosococcus) and the second step by nitrite-oxidizing microorganisms (e.g., Nitrobacter). Anammox is a biochemical process of oxidizing ammonium (NH4+) into dinitrogen gas (N2) using nitrite as an electron acceptor. It occurs in the anammoxosome, a membrane bound compartment inside the cytoplasm, of anammox bacteria (e.g., Planctomycetes).

## Modules complete in this genome
  Assimilatory nitrate reduction, nitrate => ammonia (M00531)
